EMBL GEMs Nocardioides alkalitolerans DSM 16699: Central Metabolism
Organism: Nocardioides alkalitolerans DSM 16699
3 reactions and 7 genes.
The model file names no subsystems; reactions are grouped by the subsystem or pathway that their identifiers have in BiGG, VMH, KEGG or MetaCyc, so a group may be only a fragment of its pathway.

reaction | equation | compartment | EC | gene rule | PMID
Inositol 2-dehydrogenase | Myo-Inositol + Nicotinamide adenine dinucleotide → H+ + Nicotinamide adenine dinucleotide - reduced + 2-Inosose | cytosol | 1.1.1.18 | WP_052336291.1 or WP_084541217.1 | -
3-oxoacid CoA-transferase (Succinyl-CoA: acetoacetate) | Acetoacetate + Succinyl-CoA → Acetoacetyl-CoA + Succinate | cytosol | 2.8.3.5 | WP_028473424.1 and WP_028473425.1 | -
Fumarate reductase / succinate dehydrogenase (irreversible) (periplasmic, membrane potential dissipating) | Menaquinone 8 [cytosol] + Succinate [cytosol] + 2 H+ [periplasm] → Fumarate [cytosol] + 2 H+ [cytosol] + Menaquinol 8 [cytosol] | several | - | WP_028473350.1 and WP_028473351.1 and WP_028473352.1 | -